# DNA replication - Methanothermobacter marburgensis
KEGG pathway mmg03030
Organism: Methanothermobacter marburgensis (Prokaryotes > Archaea > Methanobacteriota > Methanothermobacter)
Derived from the reference map by orthology, which does not show that the pathway is active here.
Class: Genetic Information Processing > Replication and repair

Genes
- MTBMA_c12860: DNA primase [K02316; EC 2.7.7.101]
- rnhB (MTBMA_c14050): ribonuclease HII [K03470; EC 3.1.26.4]
- MTBMA_c06570: predicted DNA polymerase [K02319; EC 2.7.7.7]
- pol (MTBMA_c15860): DNA polymerase [K02319; EC 2.7.7.7]
- polB (MTBMA_c17920): predicted DNA polymerase II, small subunit [K02323; EC 2.7.7.7]
- polA (MTBMA_c01190): archaeal DNA polymerase II, large subunit [K02322; EC 2.7.7.7]
- mcm (MTBMA_c03470): predicted DNA replication initiator protein [K10726; EC 5.6.2.3]
- priA (MTBMA_c09650): DNA primase, small subunit [K02683; EC 2.7.7.102]
- priB (MTBMA_c09660): DNA primase, large subunit [K18882]
- MTBMA_c17710: predicted replication factor A [K07466]
- pcnA (MTBMA_c16980): DNA polymerase sliding clamp PCNA [K04802]
- rfcS (MTBMA_c06910): replication factor C, small subunit [K04801]
- rfcL (MTBMA_c06900): replication factor C, large subunit [K04800]
- fen (MTBMA_c02180): flap structure-specific endonuclease [K04799; EC 3.1.-.-]
- lig (MTBMA_c01660): ATP-dependent DNA ligase [K10747; EC 6.5.1.1, 6.5.1.6, 6.5.1.7]
